Organism: Komagataella phaffii GS115. Proteins placed by automatic annotation (unreviewed entries).

Sub-pathway: L-methionine from S-methyl-5-thio-alpha-D-ribose 1-phosphate
Step 5 of 6: acireductone dioxygenase (Ni(2+)-requiring) (EC 1.13.11.53); acireductone dioxygenase (Fe(2+)-requiring) (EC 1.13.11.54). Genes: ADI1 (PAS_chr2-1_0422, C4R0M0)
  1,2-dihydroxy-5-(methylsulfanyl)pent-1-en-3-one + O2 = 3-(methylsulfanyl)propanoate + CO + formate + 2 H(+) [RHEA:14161]
  1,2-dihydroxy-5-(methylsulfanyl)pent-1-en-3-one + O2 = 4-methylsulfanyl-2-oxobutanoate + formate + 2 H(+) [RHEA:24504]

Pathway: L-methionine biosynthesis via salvage pathway (amino-acid biosynthesis) in Komagataella phaffii GS115.
